S-adenosyl-L-methionine biosynthesis in Plasmodium relictum

Class: Amino-acid biosynthesis. Proteins placed by automatic annotation (unreviewed entries).

Sub-pathway: S-adenosyl-L-methionine from L-methionine
Step 1 of 1: methionine adenosyltransferase (EC 2.5.1.6). Genes: SAMS (PRELSG_0719800, A0A1J1H4E9)
  L-methionine + ATP + H2O = S-adenosyl-L-methionine + phosphate + diphosphate [RHEA:21080]
